Organism: Citrus clementina
Source: MapMan bin assignment (PLAZA 5.0)

Genes assigned to this bin (1):
- LOC18038313 (prolycopene isomerase, chloroplastic)

MapMan bin: Secondary metabolism > terpenoids > carotenoid biosynthesis > carotenes > carotenoid isomerase (CrtISO)
Identifier: 9.1.6.1.7
Parent bin: Secondary metabolism > terpenoids > carotenoid biosynthesis > carotenes
